Butanoate metabolism in Brevibacillus gelatini

Class: Lipid metabolism. Proteins placed by automatic annotation (unreviewed entries).

Other members. Genes: EDM57_08665 (A0A3M8B3Z7), EDM57_00800 (A0A3M8BDZ0)
